Organism: Thermochaetoides thermophila DSM 1495. Proteins placed by automatic annotation (unreviewed entries).

Sub-pathway: glutathione from L-cysteine and L-glutamate
Step 1 of 2: glutamate--cysteine ligase (EC 6.3.2.2). Genes: CTHT_0052390 (G0SDN3)
  L-cysteine + L-glutamate + ATP = gamma-L-glutamyl-L-cysteine + ADP + phosphate + H(+) [RHEA:13285]
Step 2 of 2: glutathione synthase (EC 6.3.2.3). Genes: CTHT_0023990 (G0S540)
  gamma-L-glutamyl-L-cysteine + glycine + ATP = glutathione + ADP + phosphate + H(+) [RHEA:13557]

Not placed at a step:
Other members. Genes: CTHT_0051000 (G0SD97)

Pathway: glutathione biosynthesis (sulfur metabolism) in Thermochaetoides thermophila DSM 1495.
